L-proline biosynthesis in Sphingomonas zeae

Class: Amino-acid biosynthesis. Proteins placed by automatic annotation (unreviewed entries).

Sub-pathway: L-glutamate 5-semialdehyde from L-glutamate
Step 1 of 2: glutamate 5-kinase (EC 2.7.2.11). Genes: proB (HP438_19715, A0A7Y6EH70)
  L-glutamate + ATP = L-glutamyl 5-phosphate + ADP [RHEA:14877]
Step 2 of 2: glutamate-5-semialdehyde dehydrogenase (EC 1.2.1.41). Genes: proA (HP438_08565, A0A7Y6B402)
  L-glutamate 5-semialdehyde + phosphate + NADP(+) = L-glutamyl 5-phosphate + NADPH + H(+) [RHEA:19541]

Sub-pathway: L-proline from L-glutamate 5-semialdehyde
Step 1 of 1: pyrroline-5-carboxylate reductase (EC 1.5.1.2). Genes: proC (HP438_12455, A0A7Y6EHC8)
  L-proline + NAD(+) = (S)-1-pyrroline-5-carboxylate + NADH + 2 H(+) [RHEA:14105]
  L-proline + NADP(+) = (S)-1-pyrroline-5-carboxylate + NADPH + 2 H(+) [RHEA:14109]
